Organism: Exophiala xenobiotica. Proteins placed by automatic annotation (unreviewed entries).

Other members. Genes: PV05_00729 (A0A0D2DE28), PV05_11754 (A0A0D2E3V3), PV05_02575 (A0A0D2EQS6)

Pathway: L-arabinan degradation (glycan metabolism) in Exophiala xenobiotica.
